A KEGG organism pathway
Organism: Methylorubrum sp. GM97 (Prokaryotes > Bacteria > Alphaproteobacteria > Methylorubrum)
Derived from the reference map by orthology, which does not show that the pathway is active here.
Only part of this genome's gene assignments is listed here.

Genes:
- ligA (MSPGM_47650): DNA ligase (NAD+) [K01972; EC 6.5.1.2]
- polA (MSPGM_24160): DNA polymerase I [K02335; EC 2.7.7.7]
- pcrA (MSPGM_02840): ATP-dependent DNA helicase UvrD/PcrA/SRS2 [K03657; EC 5.6.2.4]
- uvrA2 (MSPGM_01800): excinuclease ABC subunit A [K03701]
- uvrA (MSPGM_38800): excinuclease ABC subunit A [K03701]
- uvrB (MSPGM_40550): excinuclease ABC subunit B [K03702]
- uvrC (MSPGM_28370): excinuclease ABC subunit C [K03703]
- mfd_1 (MSPGM_11370): transcription-repair coupling factor (superfamily II helicase) [K03723; EC 5.6.2.4]
- mfd_2 (MSPGM_41630): transcription-repair coupling factor (superfamily II helicase) [K03723; EC 5.6.2.4]

This pathway is Nucleotide excision repair - Methylorubrum sp. GM97.
KEGG pathway metq03420
Class: Genetic Information Processing > Replication and repair

Nucleotide excision repair (NER) is a mechanism to recognize and repair bulky DNA damage caused by compounds, environmental carcinogens, and exposure to UV-light. In humans hereditary defects in the NER pathway are linked to at least three diseases: xeroderma pigmentosum (XP), Cockayne syndrome (CS), and trichothiodystrophy (TTD). The repair of damaged DNA involves at least 30 polypeptides within two different sub-pathways of NER known as transcription-coupled repair (TCR-NER) and global genome repair (GGR-NER). TCR refers to the expedited repair of lesions located in the actively transcribed strand of genes by RNA polymerase II (RNAP II). In GGR-NER the first step of damage recognition involves XPC-hHR23B complex together with XPE complex (in prokaryotes, uvrAB complex). The following steps of GGR-NER and TCR-NER are similar.
